A KEGG organism pathway
Organism: Muribaculum intestinale (Prokaryotes > Bacteria > Bacteroidota > Muribaculum)
Genes are placed on KEGG's reference pathway by orthology. The organism may not use every step.

[Reaction sequence 1]
Step 1: Phosphatidate => CDP-diacylglycerol. CTP + Phosphatidate <=> Diphosphate + CDP-diacylglycerol (R01799, EC 2.7.7.41). Catalysed by phosphatidate cytidylyltransferase: A4V02_09340.
Step 2: CDP-diacylglycerol => Phosphatidylserine. CDP-diacylglycerol + L-Serine <=> CMP + Phosphatidylserine (R01800, EC 2.7.8.8). Catalysed by CDP-diacylglycerol---serine O-phosphatidyltransferase: A4V02_12725.
Step 3: Phosphatidylserine => Phosphatidylethanolamine. Phosphatidylserine <=> Phosphatidylethanolamine + CO2 (R02055, EC 4.1.1.65). Catalysed by phosphatidylserine decarboxylase: A4V02_12730.

[Further reactions]
  Phosphatidylcholine => 1-Acyl-sn-glycero-3-phosphocholine. Phosphatidylcholine + H2O <=> 1-Acyl-sn-glycero-3-phosphocholine + Fatty acid (R01315, EC 3.1.1.4). Catalysed by phospholipase A1/A2: A4V02_11560.
  Phosphatidylcholine => 2-Acyl-sn-glycero-3-phosphocholine. Phosphatidylcholine + H2O <=> 2-Acyl-sn-glycero-3-phosphocholine + Fatty acid (R01316, EC 3.1.1.32). Catalysed by phospholipase A1/A2: A4V02_11560.
  sn-Glycero-3-phosphocholine => sn-Glycerol 3-phosphate + Choline. sn-Glycero-3-phosphocholine + H2O <=> Choline + sn-Glycerol 3-phosphate (R01030, EC 3.1.4.46). Catalysed by glycerophosphoryl diester phosphodiesterase: A4V02_00270, A4V02_00330, A4V02_13160, A4V02_13165.
  sn-Glycerol 3-phosphate <=> Glycerone phosphate. sn-Glycerol 3-phosphate + NAD+ <=> Glycerone phosphate + NADH + H+ (R00842, EC 1.1.1.94). Catalysed by glycerol-3-phosphate dehydrogenase (NAD(P)+): A4V02_12045.
  1-Acyl-sn-glycerol 3-phosphate => Phosphatidate. Phosphatidate + CoA <=> 1-Acyl-sn-glycerol 3-phosphate + Acyl-CoA (R02241, EC 2.3.1.51). Catalysed by 1-acyl-sn-glycerol-3-phosphate acyltransferase: A4V02_00800.
  sn-Glycerol 3-phosphate <=> Glycerone phosphate. sn-Glycerol 3-phosphate + NADP+ <=> Glycerone phosphate + NADPH + H+ (R00844, EC 1.1.1.94). Catalysed by glycerol-3-phosphate dehydrogenase (NAD(P)+): A4V02_12045.
  sn-Glycerol 3-phosphate <=> Glycerone phosphate. sn-Glycerol 3-phosphate + FAD <=> Glycerone phosphate + FADH2 (R00848, EC 1.1.5.3). Catalysed by glycerol-3-phosphate dehydrogenase: A4V02_00350; glycerol-3-phosphate dehydrogenase subunit B: A4V02_00345; glycerol-3-phosphate dehydrogenase subunit C: A4V02_00340.
  Phosphatidylserine => 2-Acyl-sn-glycero-3-phosphoserine. Phosphatidylserine + H2O <=> 2-Acyl-sn-glycero-3-phosphoserine + Fatty acid (R04034, EC 3.1.1.32). Catalysed by phospholipase A1/A2: A4V02_11560.
  Phosphatidylethanolamine => 1-Acyl-sn-glycero-3-phosphoethanolamine. Phosphatidylethanolamine + H2O <=> 1-Acyl-sn-glycero-3-phosphoethanolamine + Fatty acid (R02053, EC 3.1.1.4). Catalysed by phospholipase A1/A2: A4V02_11560.
  sn-Glycero-3-phosphoethanolamine => Ethanolamine + sn-Glycerol 3-phosphate. sn-Glycero-3-phosphoethanolamine + H2O <=> Ethanolamine + sn-Glycerol 3-phosphate (R01470, EC 3.1.4.46). Catalysed by glycerophosphoryl diester phosphodiesterase: A4V02_00270, A4V02_00330, A4V02_13160, A4V02_13165.
  Phosphatidylethanolamine => 2-Acyl-sn-glycero-3-phosphoethanolamine. Phosphatidylethanolamine + H2O <=> 2-Acyl-sn-glycero-3-phosphoethanolamine + Fatty acid (R02054, EC 3.1.1.32). Catalysed by phospholipase A1/A2: A4V02_11560.
  Phosphatidylglycerol => Cardiolipin. 2 Phosphatidylglycerol <=> Cardiolipin + Glycerol (R07390, EC 2.7.8.-). Catalysed by cardiolipin synthase A/B: A4V02_10125.

This pathway is Glycerophospholipid metabolism - Muribaculum intestinale.
KEGG pathway pary00564
Class: Metabolism > Lipid metabolism

[Modules complete in this genome]
  Phosphatidylethanolamine (PE) biosynthesis, PA => PS => PE (M00093)
